Putative Transporters in Mycobacterium riyadhense DSM 45176
Subsystem of EMBL GEMs Mycobacterium riyadhense DSM 45176, a genome-scale metabolic model of Mycobacterium riyadhense DSM 45176. It holds 3 reactions.
The model file names no subsystems; reactions are grouped by the subsystem or pathway that their identifiers have in BiGG, VMH, KEGG or MetaCyc, so a group may be only a fragment of its pathway.

- Cyanate [extracellular space] + H+ [extracellular space] => Cyanate [cytosol] + H+ [cytosol]. Cyanate transport via proton symport, no gene assigned.
- 3-hydroxycinnamic acid [extracellular space] + H+ [extracellular space] <=> 3-hydroxycinnamic acid [cytosol] + H+ [cytosol]. 3-hydroxycinnamic acid transport via proton symport, reversible, no gene assigned.
- 3-(3-hydroxy-phenyl)propionate [extracellular space] + H+ [extracellular space] <=> 3-(3-hydroxy-phenyl)propionate [cytosol] + H+ [cytosol]. 3-(3-hydroxyphenyl)propionate transport via proton symport, reversible, no gene assigned.